Protein lipoylation via exogenous pathway in Lipotes vexillifer

Class: Protein modification. Proteins placed by automatic annotation (unreviewed entries).

Sub-pathway: protein N(6)-(lipoyl)lysine from lipoate
Step 2 of 2: lipoyl amidotransferase (EC 2.3.1.200). Genes: LIPT1 (A0A340Y3G4)
  N(6)-[(R)-lipoyl]-L-lysyl-[glycine-cleavage complex H protein] + L-lysyl-[lipoyl-carrier protein] = L-lysyl-[glycine-cleavage complex H protein] + N(6)-[(R)-lipoyl]-L-lysyl-[lipoyl-carrier protein] [RHEA:16413]
  (R)-lipoyl-5'-AMP + L-lysyl-[lipoyl-carrier protein] = N(6)-[(R)-lipoyl]-L-lysyl-[lipoyl-carrier protein] + AMP + 2 H(+) [RHEA:20473]
